UMP biosynthesis via salvage pathway in Rubrobacter taiwanensis

Class: Pyrimidine metabolism. Proteins placed by automatic annotation (unreviewed entries).

Sub-pathway: UMP from uracil
Step 1 of 1: uracil phosphoribosyltransferase (EC 2.4.2.9). Genes: upp (E0L93_04475, A0A4V2NX09)
  UMP + diphosphate = 5-phospho-alpha-D-ribose 1-diphosphate + uracil [RHEA:13017]
